GRMZM2G098813 targets
Zea mays, PlantRegMap

Family: LFY
Method: promoter motif matches that lie in conserved elements or pass the FunTFBS conservation filter

Targets with a functional binding site (FunTFBS) (1):
GRMZM2G427409

Targets with a motif in a conserved element (10):
GRMZM2G001200, GRMZM2G006042, GRMZM2G074208, GRMZM2G083886, GRMZM2G138178, GRMZM2G143651, GRMZM2G144638, GRMZM2G173377, GRMZM2G426932, GRMZM5G811034
